Pathway: Fructose and mannose metabolism - Arachis duranensis
KEGG pathway adu00051
Organism: Arachis duranensis (Eukaryotes > Plants > Eudicots > Pea family)
Projected from a reference pathway through KEGG orthologs, so not all of it need apply to this organism.
Only part of this genome's gene assignments is listed here.
Class: Metabolism > Carbohydrate metabolism

GDP-Man biosynthesis, Man => GDP-Man (module M01015, complete in this genome):
1) D-Mannose => D-Mannose 6-phosphate. ATP + D-Mannose <=> ADP + D-Mannose 6-phosphate (R01326, EC 2.7.1.1). Catalysed by hexokinase: 107464089, 107477301, 107478574, 107482710, 107488388, 107490326, 107493256.
2) D-Mannose 6-phosphate <=> D-Mannose 1-phosphate (R01818, EC 5.4.2.8). Catalysed by phosphomannomutase: 107478109, 107485634.
3) D-Mannose 1-phosphate => GDP-mannose. GTP + D-Mannose 1-phosphate <=> Diphosphate + GDP-mannose (R00885, EC 2.7.7.13). Catalysed by mannose-1-phosphate guanylyltransferase: 107457760, 107480872, 107491366.

GDP-L-Fuc biosynthesis, GDP-Man => GDP-L-Fuc (module M01016, complete in this genome):
1) GDP-mannose => GDP-4-dehydro-6-deoxy-D-mannose. GDP-mannose <=> GDP-4-dehydro-6-deoxy-D-mannose + H2O (R00888, EC 4.2.1.47). Catalysed by GDPmannose 4,6-dehydratase: 107488051.
2) GDP-4-dehydro-6-deoxy-D-mannose => GDP-L-fucose. GDP-L-fucose + NADP+ <=> GDP-4-dehydro-6-deoxy-D-mannose + NADPH + H+ (R05692, EC 1.1.1.271). Catalysed by GDP-L-fucose synthase: 107485107.

Further reactions:
  D-Fructose 6-phosphate <=> D-Mannose 6-phosphate. D-Mannose 6-phosphate <=> D-Fructose 6-phosphate (R00772, EC 5.3.1.8). Catalysed by mannose-6-phosphate isomerase: 107486895.
  D-Fructose => D-Fructose 6-phosphate. ATP + D-Fructose <=> ADP + D-Fructose 6-phosphate (R00760, EC 2.7.1.1, 2.7.1.4). Catalysed by hexokinase: 107464089, 107477301, 107478574, 107482710, 107488388, 107490326, 107493256; fructokinase: 107457884, 107461466, 107466060, 107466918, 107477135, 107485471, 107491225.
  D-Fructose 6-phosphate => D-Fructose 1,6-bisphosphate. ATP + D-Fructose 6-phosphate <=> ADP + D-Fructose 1,6-bisphosphate (R00756, EC 2.7.1.11). Catalysed by 6-phosphofructokinase 1: 107458977, 107461045, 107465861, 107466571, 107467792, 107478558, 107481151, 107487064, 107490169.
  D-Fructose 1,6-bisphosphate => D-Fructose 6-phosphate. D-Fructose 1,6-bisphosphate + H2O <=> D-Fructose 6-phosphate + Orthophosphate (R00762, EC 3.1.3.11). Catalysed by fructose-1,6-bisphosphatase I: 107467878, 107468497, 107480475, 107484623, 107491631.
  D-Fructose 6-phosphate <=> D-Fructose 1,6-bisphosphate. Diphosphate + D-Fructose 6-phosphate <=> Orthophosphate + D-Fructose 1,6-bisphosphate (R00764, EC 2.7.1.90). Catalysed by diphosphate-dependent phosphofructokinase: 107466402, 107471887, 107482849, 107482964.
  D-Fructose 1,6-bisphosphate <=> D-Glyceraldehyde 3-phosphate. D-Fructose 1,6-bisphosphate <=> Glycerone phosphate + D-Glyceraldehyde 3-phosphate (R01068, EC 4.1.2.13). Catalysed by fructose-bisphosphate aldolase, class I: 107458442, 107467401, 107476218, 107476624, 107493910, 107496193.
  D-Glyceraldehyde 3-phosphate <=> Glycerone phosphate (R01015, EC 5.3.1.1). Catalysed by triosephosphate isomerase (TIM): 107461614, 107493775.
  beta-D-Fructose 2,6-bisphosphate => D-Fructose 6-phosphate. beta-D-Fructose 2,6-bisphosphate + H2O <=> D-Fructose 6-phosphate + Orthophosphate (R00763, EC 3.1.3.46). Catalysed by 6-phosphofructo-2-kinase / fructose-2,6-biphosphatase 3: 107458322, 107490439.
  D-Fructose 1-phosphate <=> Glycerone phosphate + D-Glyceraldehyde (R02568, EC 4.1.2.13). Catalysed by fructose-bisphosphate aldolase, class I: 107458442, 107467401, 107476218, 107476624, 107493910, 107496193.
  beta-D-Fructose 2,6-bisphosphate => beta-D-Fructose 6-phosphate. beta-D-Fructose 2,6-bisphosphate + H2O <=> beta-D-Fructose 6-phosphate + Orthophosphate (R02731, EC 3.1.3.46). Catalysed by 6-phosphofructo-2-kinase / fructose-2,6-biphosphatase 3: 107458322, 107490439.
  1,4-beta-D-Mannan => D-Mannose. 1,4-beta-D-Mannan + (n-1) H2O <=> n D-Mannose (R01332, EC 3.2.1.78). Catalysed by mannan endo-1,4-beta-mannosidase: 107460048, 107462155, 107471502, 107478125, 107485332, 107487960, 107492266, 107495994.
  ADP-mannose => D-Mannose 1-phosphate. ADP-mannose + H2O <=> AMP + D-Mannose 1-phosphate (R02677, EC 3.6.1.21). Catalysed by ADP-sugar diphosphatase: 107484489, 107487257.
  D-Sorbitol <=> D-Fructose. D-Sorbitol + NAD+ <=> D-Fructose + NADH + H+ (R00875, EC 1.1.1.14). Catalysed by L-iditol 2-dehydrogenase: 107491219, 107491220.
  alpha-D-Glucose <=> D-Fructose (R00878, EC 5.3.1.5). Catalysed by xylose isomerase: 107459858, 107463586, 107479543.

Modules complete in this genome:
  Ascorbate biosynthesis, plants, fructose-6P => ascorbate (M00114)
  GDP-L-Fuc biosynthesis, GDP-Man => GDP-L-Fuc (M01016)
  GDP-Man biosynthesis, Man => GDP-Man (M01015)
  GDP-Man biosynthesis, Fru-6P => GDP-Man (M01000)
